A KEGG organism pathway
Organism: Paramixta manurensis (Prokaryotes > Bacteria > Enterobacteria > Paramixta)
Projected from a reference pathway through KEGG orthologs, so not all of it need apply to this organism.

Interactions and regulation (reference wiring, genes placed by orthology)
  Key: -> activation, -| inhibition, => induced expression, =| repressed expression, --- binding, -+- dissociation, ..> indirect effect, -/- lost interaction, ... state change.
  Orthophosphate is linked to PMPD1_1169 [phoR] (relation type not given)
  PMPD1_1169 [phoR] -> PMPD1_1168 [phoB] (phosphorylation)
  Nitrate/Nitrite is linked to PMPD1_3239 [narX] and PMPD1_3243 [narQ] (relation type not given)
  PMPD1_3239 [narX] -> PMPD1_3240 [narL] (phosphorylation)
  PMPD1_3240 [narL] =| PMPD1_3926 [frdA]; PMPD1_3927 [frdB]; PMPD1_3928 [frdC]; PMPD1_3929 [frdD]
  PMPD1_3240 [narL] => PMPD1_3237 [narG]; PMPD1_3236 [narH]; PMPD1_3235 [narJ]; PMPD1_3234 [narI]; PMPD1_3501 [fdnG]; PMPD1_3502 [fdnH]; PMPD1_3503 [fdnI]
  PMPD1_3243 [narQ] -> PMPD1_3244 [narP]; PMPD1_3240 [narL] (phosphorylation)
  PMPD1_3244 [narP] => PMPD1_3501 [fdnG]; PMPD1_3502 [fdnH]; PMPD1_3503 [fdnI]
  Magnesium cation is linked to PMPD1_1853 [phoQ] (relation type not given)
  PMPD1_1853 [phoQ] -> PMPD1_1854 [phoP] (phosphorylation)
  PMPD1_1854 [phoP] => PMPD1_3036 [phoN]
  Polymyxin B is linked to PMPD1_1853 [phoQ] (relation type not given)
  Potassium cation is linked to PMPD1_0314 [envZ] (relation type not given)
  PMPD1_0314 [envZ] -> PMPD1_0313 [ompR] (phosphorylation)
  PMPD1_0313 [ompR] => PMPD1_2960 [ompC]; PMPD1_1674 [ompF]
  D-Glucose 6-phosphate is linked to PMPD1_0093 [uhpC] (relation type not given)
  PMPD1_0093 [uhpC] -> PMPD1_0094 [uhpB]
  PMPD1_0094 [uhpB] -> PMPD1_0095 [uhpA] (phosphorylation)
  PMPD1_0095 [uhpA] => PMPD1_0092 [uhpT]
  PMPD1_2281 [rstB] -> PMPD1_2280 [rstA] (phosphorylation)
  PMPD1_4131 [cpxA] -> PMPD1_4130 [cpxR] (phosphorylation)
  PMPD1_4130 [cpxR] => PMPD1_0940 [degP]; PMPD1_3846 [mzrA]
  PMPD1_3846 [mzrA] -> PMPD1_0314 [envZ]
  D-Glucose is linked to PMPD1_0973 [rcsF] (relation type not given)
  PMPD1_0973 [rcsF] -> PMPD1_2966 [rcsD] (phosphorylation)
  PMPD1_2966 [rcsD] -> the complex of PMPD1_2647 [rcsA] + PMPD1_1106 [rcsB]/PMPD1_2967 [rcsB] (phosphorylation)
  PMPD1_3436 [csrA] => PMPD1_3546 [barA]
  PMPD1_3546 [barA] -> PMPD1_1719 [uvrY] (phosphorylation)
  Fe3+ is linked to PMPD1_0504 [basS] (relation type not given)
  PMPD1_0504 [basS] -> PMPD1_0505 [basR] (phosphorylation)
  PMPD1_2867 [baeS] -> PMPD1_2868 [baeR] (phosphorylation)
  PMPD1_2868 [baeR] => PMPD1_2866 [mdtD]; PMPD1_3245 [acrD]
  PMPD1_2868 [baeR] =| PMPD1_2863 [mdtA]; PMPD1_2864 [mdtB]; PMPD1_2865 [mdtC]
  PMPD1_3934 [evgS] -> PMPD1_3933 [evgA] (phosphorylation)
  Potassium cation -> PMPD1_1974 [kdpD]
  PMPD1_1974 [kdpD] -> PMPD1_1975 [kdpE] (phosphorylation)
  PMPD1_1975 [kdpE] => PMPD1_1971 [kdpA]; PMPD1_1972 [kdpB]; PMPD1_1973 [kdpC]
  Ubiquinone/Menaquinone/2-Demethylmenaquinone -| PMPD1_0477 [arcB]
  PMPD1_0477 [arcB] -> PMPD1_0791 [arcA] (phosphorylation)
  PMPD1_0943 [glnD] -> PMPD1_3322 [glnB]
  PMPD1_3322 [glnB] -> PMPD1_4197 [glnL]
  PMPD1_4197 [glnL] -> PMPD1_4198 [glnG] (phosphorylation)
  PMPD1_4198 [glnG] => PMPD1_4196 [glnA]
  Nitrogen is linked to PMPD1_4197 [glnL] (relation type not given)
  PMPD1_3325 [glrK] -> the complex of PMPD1_3323 [glrR] + PMPD1_0484 [rpoN] (phosphorylation)
  the complex of PMPD1_2577 [cheA] + PMPD1_3977 [aer] group (PMPD1_3977 [aer], PMPD1_1063 [tsr], PMPD1_2575 [tsr], PMPD1_3881 [tsr], PMPD1_2648 [trg], PMPD1_2574 [tap], PMPD1_1360 [mcp], PMPD1_1532 [mcp], PMPD1_2264 [mcp]) + PMPD1_2576 [cheW] -> PMPD1_2571 [cheY]; PMPD1_2572 [cheB] (phosphorylation)
  PMPD1_2572 [cheB] -| PMPD1_3977 [aer] group (demethylation)
  PMPD1_2573 [cheR] -> PMPD1_3977 [aer] group (methylation)
  Pyruvate -> PMPD1_3171 [pyrS]
  PMPD1_3171 [pyrS] -> PMPD1_3172 [pyrR] (phosphorylation)
  PMPD1_3172 [pyrR] => PMPD1_3164 [oxlT]
  PMPD1_0656 [flgM]/PMPD1_1804 [flgM] -| PMPD1_0678 [fliA]/PMPD1_2613 [fliA]

Genes
  PMPD1_1169: phosphate regulon sensor histidine kinase PhoR [K07636; EC 2.7.13.3]
  PMPD1_1168: phosphate response regulator transcription factor PhoB [K07657]
  PMPD1_1170: Phosphate ABC transporter substrate-binding protein [K02040]
  PMPD1_4332: Phosphate ABC transporter, periplasmic phosphate-binding protein PstS [K02040]
  PMPD1_1853: two-component system sensor histidine kinase PhoQ [K07637; EC 2.7.13.3]
  PMPD1_1854: two-component system response regulator PhoP [K07660]
  PMPD1_3036: phosphatase PAP2 family protein [K09474; EC 3.1.3.2]
  PMPD1_0314: Two-component system sensor histidine kinase EnvZ [K07638; EC 2.7.13.3]
  PMPD1_0313: Transcriptional regulatory protein OmpR [K07659]
  PMPD1_2960: Outer membrane porin OmpC [K09475]
  PMPD1_1674: Porin OmpC [K09476]
  PMPD1_4131: envelope stress sensor histidine kinase CpxA [K07640; EC 2.7.13.3]
  PMPD1_4130: envelope stress response regulator transcription factor CpxR [K07662]
  PMPD1_3846: EnvZ/OmpR regulon moderator MzrA [K25864]
  PMPD1_2281: two-component system sensor histidine kinase RstB [K07639; EC 2.7.13.3]
  PMPD1_2280: two-component system response regulator RstA [K07661]
  PMPD1_0940: serine endoprotease DegP [K04771; EC 3.4.21.107]
  PMPD1_2867: two-component system sensor histidine kinase BaeS [K07642; EC 2.7.13.3]
  PMPD1_2868: two-component system response regulator BaeR [K07664]
  PMPD1_2863: Multidrug resistance protein MdtA [K07799]
  PMPD1_2864: Multidrug resistance protein MdtB [K07788]
  PMPD1_2865: Multidrug resistance protein MdtC [K07789]
  PMPD1_2866: MFS transporter [K18326]
  PMPD1_3245: Efflux pump membrane transporter [K18324]
  PMPD1_0504: two-component system sensor histidine kinase PmrB [K07643; EC 2.7.13.3]
  PMPD1_0505: two-component system response regulator PmrA [K07771]
  PMPD1_2694: TolC family protein [K07796]
  PMPD1_2693: efflux RND transporter periplasmic adaptor subunit [K07798]
  PMPD1_2692: efflux RND transporter permease subunit [K07787]
  PMPD1_2581: Flagellar transcriptional regulator FlhD [K02403]
  PMPD1_2580: Flagellar transcriptional regulator FlhC [K02402]
  PMPD1_0672: flagellin [K02406]
  PMPD1_2615: Flagellin [K02406]
  PMPD1_0678: RNA polymerase sigma factor FliA [K02405]
  PMPD1_2613: RNA polymerase sigma factor FliA [K02405]
  PMPD1_0679: Flagellar motor stator protein MotA [K02556]
  PMPD1_2579: Flagellar motor stator protein MotA [K02556]
  PMPD1_1974: Two-component system sensor histidine kinase KdpD [K07646; EC 2.7.13.3]
  PMPD1_1975: two-component system response regulator KdpE [K07667]
  PMPD1_1971: potassium-transporting ATPase subunit KdpA [K01546]
  PMPD1_1972: potassium-transporting ATPase subunit KdpB [K01547; EC 7.2.2.6]
  PMPD1_1973: potassium-transporting ATPase subunit KdpC [K01548]
  PMPD1_2887: Trimethylamine N-oxide reductase I cytochrome c-type subunit [K03532]
  PMPD1_0477: aerobic respiration two-component sensor histidine kinase ArcB [K07648; EC 2.7.13.3]
  PMPD1_0791: two-component system response regulator ArcA [K07773]
  PMPD1_4323: tripartite tricarboxylate transporter permease [K07793]
  PMPD1_4324: Tripartite tricarboxylate transporter TctB family protein [K07794]
  PMPD1_4322: tripartite tricarboxylate transporter substrate binding protein [K07795]
  PMPD1_0001: Chromosomal replication initiator protein DnaA [K02313]
  PMPD1_3574: D-alanyl-D-alanine dipeptidase [K08641; EC 3.4.13.22]
  PMPD1_2895: NAD-dependent malic enzyme [K00027; EC 1.1.1.38]
  PMPD1_3171: Sensor histidine kinase [K27884; EC 2.7.13.3]
  PMPD1_3172: LytTR family transcriptional regulator [K27885]
  PMPD1_3164: MFS transporter [K08177]
  PMPD1_3239: nitrate/nitrite two-component system sensor histidine kinase NarX [K07673; EC 2.7.13.3]
  PMPD1_3240: two-component system response regulator NarL [K07684]
  PMPD1_3243: nitrate/nitrite two-component system sensor histidine kinase NarQ [K07674; EC 2.7.13.3]
  PMPD1_3244: DNA-binding response regulator [K07685]
  PMPD1_3237: nitrate reductase subunit alpha [K00370; EC 1.7.5.1, 1.7.99.-]
  PMPD1_3236: nitrate reductase subunit beta [K00371; EC 1.7.5.1, 1.7.99.-]
  PMPD1_3234: respiratory nitrate reductase subunit gamma [K00374; EC 1.7.5.1, 1.7.99.-]
  PMPD1_3235: nitrate reductase molybdenum cofactor assembly chaperone [K00373]
  PMPD1_3501: Formate dehydrogenase-N subunit alpha [K08348; EC 1.17.5.3]
  PMPD1_3502: Formate dehydrogenase N beta subunit [K08349]
  PMPD1_3503: Formate dehydrogenase N gamma subunit [K08350]
  PMPD1_3926: fumarate reductase flavoprotein subunit [K00244; EC 1.3.5.1]
  PMPD1_3927: fumarate reductase iron-sulfur subunit [K00245; EC 1.3.5.1]
  PMPD1_3928: fumarate reductase subunit C [K00246]
  PMPD1_3929: fumarate reductase subunit D [K00247]
  PMPD1_0093: Hexose phosphate uptake regulatory protein UhpC [K07783]
  PMPD1_0094: Sensor histidine protein kinase UhpB [K07675; EC 2.7.13.3]
  PMPD1_0095: Transcriptional regulatory protein UhpA [K07686]
  PMPD1_0092: Hexose phosphate transport protein UhpT [K07784]
  PMPD1_0973: Outer membrane lipoprotein RcsF [K06080]
  PMPD1_2966: Phosphotransferase RcsD [K07676; EC 2.7.13.3]
  PMPD1_2647: Transcriptional regulatory protein RcsA [K07781]
  PMPD1_1106: response regulator transcription factor [K07687]
  PMPD1_2967: transcriptional regulator RcsB [K07687]
  PMPD1_3546: two-component sensor histidine kinase BarA [K07678; EC 2.7.13.3]
  PMPD1_1719: Two-component system response regulator UvrY [K07689]
  PMPD1_3436: carbon storage regulator CsrA [K03563]
  PMPD1_3934: Histidine kinase [K07679; EC 2.7.13.3]
  PMPD1_3933: response regulator transcription factor [K07690]
  PMPD1_2103: class C beta-lactamase [K01467; EC 3.5.2.6]
  PMPD1_0212: Pilus assembly protein PapC [K07347]
  PMPD1_3936: fimbria/pilus outer membrane usher protein [K07347]
  PMPD1_4347: Fimbrial biogenesis outer membrane usher protein [K07347]
  PMPD1_3535: Flp family type IVb pilin [K02651]
  PMPD1_3709: Flp family type IVb pilin [K02651]
  PMPD1_3711: pilus assembly protein CpaB [K02279]
  PMPD1_3532: Type II/IV secretion system secretin [K02280]
  PMPD1_3712: secretin [K02280]
  PMPD1_3530: Type II/IV secretion system ATPase [K02282]
  PMPD1_3714: hypothetical protein [K02282]
  PMPD1_3529: Type II/IV secretion system ATP hydrolase [K02283; EC 7.4.2.8]
  PMPD1_3715: pilus assembly protein CpaF [K02283; EC 7.4.2.8]
  PMPD1_3528: Flp pilus assembly protein [K12510]
  PMPD1_3716: Flp pilus assembly protein TadB [K12510]
  PMPD1_3527: type II secretion system F family protein [K12511]
  PMPD1_3717: Type II/IV secretion system protein TadC [K12511]
  PMPD1_0943: bifunctional uridylyltransferase/uridylyl-removing protein GlnD [K00990; EC 2.7.7.59]
  PMPD1_3322: nitrogen regulatory protein P-II 1 [K04751]
  PMPD1_4197: nitrogen regulation protein NR(II) [K07708; EC 2.7.13.3]
  PMPD1_4198: nitrogen regulation protein NR(I) [K07712]
  PMPD1_4196: Glutamine synthetase [K01915; EC 6.3.1.2]
  PMPD1_0147: aerobic C4-dicarboxylate transport protein [K11103]
  PMPD1_0484: RNA polymerase sigma-54 factor [K03092]
  PMPD1_3325: HAMP domain-containing histidine kinase [K07711; EC 2.7.13.3]
  PMPD1_3323: two-component system response regulator GlrR [K07715]
  PMPD1_2573: Chemotaxis protein methyltransferase CheR [K00575; EC 2.1.1.80]
  PMPD1_1360: methyl-accepting chemotaxis protein [K03406]
  PMPD1_1532: methyl-accepting chemotaxis protein [K03406]
  PMPD1_2264: HAMP domain-containing protein [K03406]
  PMPD1_1063: methyl-accepting chemotaxis protein [K05874]
  PMPD1_2575: Methyl-accepting chemotaxis protein I [K05874]
  PMPD1_3881: Methyl-accepting chemotaxis protein [K05874]
  PMPD1_2648: Methyl-accepting chemotaxis protein [K05876]
  PMPD1_2574: Methyl-accepting chemotaxis protein IV [K05877]
  PMPD1_3977: Aerotaxis receptor Aer [K03776]
  PMPD1_2576: Chemotaxis protein cheW [K03408]
  PMPD1_2577: chemotaxis protein CheA [K03407; EC 2.7.13.3]
  PMPD1_2571: chemotaxis protein CheY [K03413]
  PMPD1_2572: chemotaxis response regulator protein-glutamate methylesterase [K03412; EC 3.1.1.61, 3.5.1.44]
  PMPD1_3778: TRAP transporter substrate-binding protein [K11688]
  PMPD1_3779: TRAP transporter small permease subunit [K11689]
  PMPD1_3780: TRAP transporter large permease [K11690]
  PMPD1_1409: glutamate/aspartate transport system ATP-binding protein [K10004; EC 7.4.2.1]
  PMPD1_1410: glutamate/aspartate transport system permease protein [K10002]
  PMPD1_1411: glutamate/aspartate transport system permease protein [K10003]
  PMPD1_0904: glutamate/aspartate ABC transporter substrate-binding protein [K10001]
  PMPD1_1412: glutamate/aspartate transport system substrate-binding protein [K10001]
  PMPD1_0343: cAMP-activated global transcriptional regulator CRP [K10914]
  PMPD1_2326: Enoyl-CoA hydratase [K13816]
  PMPD1_1457: Cytochrome d ubiquinol oxidase subunit I [K00425; EC 7.1.1.7]
  PMPD1_2030: Cytochrome D ubiquinol oxidase subunit I [K00425; EC 7.1.1.7]
  PMPD1_1458: Cytochrome d ubiquinol oxidase subunit II [K00426; EC 7.1.1.7]
  PMPD1_2029: Cytochrome d ubiquinol oxidase subunit II [K00426; EC 7.1.1.7]
  PMPD1_1105: TolC family outer membrane protein [K12340]
  PMPD1_3798: outer membrane channel protein TolC [K12340]
  PMPD1_2854: polysaccharide export protein [K01991]
  PMPD1_2853: protein-tyrosine-phosphatase [K25307; EC 3.1.3.48]
  PMPD1_2852: polysaccharide biosynthesis tyrosine autokinase [K16692; EC 2.7.10.3]
  PMPD1_4267: UDP-N-acetylglucosamine 2-epimerase [K01791; EC 5.1.3.14]
  PMPD1_4266: UDP-N-acetyl-D-mannosamine dehydrogenase [K02472; EC 1.1.1.336]
  PMPD1_1716: Acyl-homoserine-lactone synthase [K13061; EC 2.3.1.184]
  PMPD1_0656: hypothetical protein [K02398]
  PMPD1_1804: Flagellar biosynthesis anti-sigma factor FlgM [K02398]

This pathway is Two-component system - Paramixta manurensis.
KEGG pathway pmak02020
Class: Environmental Information Processing > Signal transduction
